Organism: Erigeron canadensis
Source: MapMan bin assignment (PLAZA 5.0)

Genes assigned to this bin (2):
- ECA232G3243
- ECA247G0942

MapMan bin: External stimuli response > pathogen > pattern-triggered immunity (PTI) network > nematode elicitor response > receptor protein kinase (NILR)
Identifier: 26.9.1.3.1
Parent bin: External stimuli response > pathogen > pattern-triggered immunity (PTI) network > nematode elicitor response
